Pathway: Starch and sucrose metabolism - Cyanidioschyzon merolae
KEGG pathway cme00500
Organism: Cyanidioschyzon merolae (Eukaryotes > Plants > Red algae > Bangiophyceae)
Genes are placed on KEGG's reference pathway by orthology. The organism may not use every step.
Class: Metabolism > Carbohydrate metabolism

Glycogen biosynthesis, glucose-1P => glycogen/starch (module M00854, partly present):
1. D-Glucose 1-phosphate => UDP-glucose. UTP + D-Glucose 1-phosphate <=> Diphosphate + UDP-glucose (R00289, EC 2.7.7.9). Catalysed by UTP--glucose-1-phosphate uridylyltransferase: CYME_CMS159C.
2. UDP-glucose => Amylose. UDP-glucose + Amylose <=> UDP + Amylose (R00292, EC 2.4.1.11, 2.4.1.242). Catalysed by glycogenin: CYME_CMG174C.
3. From the substrate of step 1: D-Glucose 1-phosphate => ADP-glucose. Reaction R00948. No gene is listed for this step.
4. ADP-glucose => Amylose. Reaction R02421. No gene is listed for this step.
5. Amylose <=> Starch (R02110, EC 2.4.1.18). Catalysed by 1,4-alpha-glucan branching enzyme: CYME_CMH144C.

Glycogen degradation, glycogen => glucose-6P (module M00855, partly present):
1. Starch => D-Glucose 1-phosphate. Starch + Orthophosphate <=> Amylose + D-Glucose 1-phosphate (R02111, EC 2.4.1.1). Catalysed by glycogen phosphorylase: CYME_CMD184C; 4-alpha-glucanotransferase: CYME_CMP352C, CYME_CMT204C.
2. D-Glucose 1-phosphate <=> D-Glucose 6-phosphate (R08639, EC 5.4.2.2). Catalysed by phosphoglucomutase: CYME_CMJ272C, CYME_CMT285C.

Further reactions:
Starch => Maltodextrin. Starch + n H2O <=> (n+1) Maltodextrin (R11261, EC 3.2.1.68). Catalysed by isoamylase: CYME_CMI294C, CYME_CMS197C.
D-Glucose => D-Glucose 6-phosphate. ATP + D-Glucose <=> ADP + D-Glucose 6-phosphate (R00299, EC 2.7.1.2). Catalysed by glucokinase: CYME_CMO276C.
alpha,alpha-Trehalose => D-Glucose. alpha,alpha-Trehalose + H2O <=> 2 D-Glucose (R00010, EC 3.2.1.28). Catalysed by alpha,alpha-trehalase: CYME_CMH100C, CYME_CMN097C.
D-Glucose 6-phosphate <=> D-Fructose 6-phosphate (R00771, EC 5.3.1.9). Catalysed by glucose-6-phosphate isomerase: CYME_CMO124C, CYME_CMO363C, CYME_CMT497C.
UDP-glucose + D-Glucose 6-phosphate => alpha,alpha'-Trehalose 6-phosphate. UDP-glucose + alpha-D-Glucose 6-phosphate <=> UDP + alpha,alpha'-Trehalose 6-phosphate (R02737, EC 2.4.1.15). Catalysed by trehalose 6-phosphate synthase/phosphatase: CYME_CMI293C, CYME_CMO053C, CYME_CMP219C, CYME_CMS178C.
alpha,alpha'-Trehalose 6-phosphate => alpha,alpha-Trehalose. alpha,alpha'-Trehalose 6-phosphate + H2O <=> alpha,alpha-Trehalose + Orthophosphate (R02778, EC 3.1.3.12). Catalysed by trehalose 6-phosphate phosphatase: CYME_CMQ148C; trehalose 6-phosphate synthase/phosphatase: CYME_CMI293C, CYME_CMO053C, CYME_CMP219C, CYME_CMS178C.
Starch <=> Dextrin + Maltose (R02112, EC 3.2.1.2). Catalysed by beta-amylase: CYME_CMJ087C.
Maltose => D-Glucose + Amylose. Amylose + n D-Glucose <=> n Maltose (R05196, EC 2.4.1.25). Catalysed by 4-alpha-glucanotransferase: CYME_CMP352C, CYME_CMT204C.
Maltodextrin => Maltose. Maltodextrin + H2O <=> Maltose (R11262, EC 3.2.1.2). Catalysed by beta-amylase: CYME_CMJ087C.
D-Fructose => D-Fructose 6-phosphate. ATP + D-Fructose <=> ADP + D-Fructose 6-phosphate (R00760, EC 2.7.1.4). Catalysed by fructokinase: CYME_CMG166C.

Other genes on the map:
CYME_CMQ067C: phosphomannomutase [K15779; EC 5.4.2.2, 5.4.2.7]

Compounds on the reference map, across all species:
UDP-glucose; D-Glucose; D-Fructose 6-phosphate; Sucrose; D-Glucose 6-phosphate; D-Fructose; D-Glucose 1-phosphate; Cellobiose; Maltose; Isomaltose; Starch; Dextran; GDP-glucose; ADP-glucose; CDP-glucose; beta-D-Glucose 1-phosphate; alpha,alpha'-Trehalose 6-phosphate; Amylose; Dextrin; Cellulose; beta-D-Glucoside; 1,3-beta-D-Glucan; Cyclomaltodextrin; alpha,alpha-Trehalose; alpha-D-Glucose 1,6-bisphosphate; Levanbiose; Cellodextrin; Maltodextrin; Sucrose 6'-phosphate; Maltose 6'-phosphate; (2,1-beta-D-Fructosyl)n; 6-Phospho-beta-D-glucosyl-(1,4)-D-glucose; 3-Ketosucrose; Levan; 1-alpha-D-[(1->4)-alpha-D-Glucosyl](n-1)-alpha-D-glucopyranoside; Sucrose 6-phosphate; alpha-Maltose 1-phosphate

Related pathways:
Glycolysis / Gluconeogenesis; Amino sugar and nucleotide sugar metabolism
